# Coenzyme metabolism > molybdenum cofactor biosynthesis > precursor Z biosynthesis > cyclic pyranopterin monophosphate synthase (CNX2)

Organism: Brachypodium distachyon
Source: MapMan bin assignment (PLAZA 5.0)

Genes assigned to this bin (1):
- LOC100846904 (GTP 3',8-cyclase, mitochondrial)

Identifier: 7.1.1.1
Parent bin: Coenzyme metabolism > molybdenum cofactor biosynthesis > precursor Z biosynthesis
